Respiration in Klebsiella michiganensis FDAARGOS 66
Subsystem of AGORA2 Klebsiella michiganensis FDAARGOS 66, a genome-scale metabolic model of Klebsiella michiganensis FDAARGOS 66, version 2.01. It holds 24 reactions and 14 genes.
Reactions are grouped by the subsystem they have in other AGORA2 strains.

- ADP [cytoplasm] + 4 H+ [periplasm] + phosphate [cytoplasm] → ATP [cytoplasm] + H2O [cytoplasm] + 3 H+ [cytoplasm]. ATP synthase (four protons for one ATP), periplasmatic, no gene assigned.
- 2 H+ [cytoplasm] + 0.5 O2 [cytoplasm] + Ubiquinol-8 [cytoplasm] → H2O [cytoplasm] + 2 H+ [periplasm] + Ubiquinone-8 [cytoplasm]. cytochrome oxidase bd (ubiquinol-8: 2 protons), periplasmatic, no gene assigned.
- Formate [cytoplasm] + 3 H+ [cytoplasm] + Ubiquinone-8 [cytoplasm] → CO2 [cytoplasm] + 2 H+ [periplasm] + Ubiquinol-8 [cytoplasm]. formate dehydrogenase (quinone-8: 2 protons), periplasmatic, no gene assigned.
- Reduced FMN + Isethionic acid + O2 → FMN + glycolaldehyde + H2O + H+ + Sulfite in the cytoplasm. FMNH2-dependent monooxygenase (EC 1.14.14.5), encoded by Klebsiella_michiganensis_FDAARGOS_66__.RAST.CDS.5429 or Klebsiella_michiganensis_FDAARGOS_66__.RAST.CDS.800.
- Reduced FMN + methanesulfonate + O2 → formaldehyde + FMN + H2O + H+ + Sulfite in the cytoplasm. FMNH2-dependent monooxygenase (methanesulfonate) (EC 1.14.14.34, 1.14.14.5, 1.14.14.), encoded by Klebsiella_michiganensis_FDAARGOS_66__.RAST.CDS.800 or Klebsiella_michiganensis_FDAARGOS_66__.RAST.CDS.5429.
- ethanesulfonate + Reduced FMN + O2 → Acetaldehyde + FMN + H2O + H+ + Sulfite in the cytoplasm. FMNH2-dependent monooxygenase (ethanesulfonate), encoded by Klebsiella_michiganensis_FDAARGOS_66__.RAST.CDS.5429 or Klebsiella_michiganensis_FDAARGOS_66__.RAST.CDS.800.
- butanesulfonate + Reduced FMN + O2 → Butanal + FMN + H2O + H+ + Sulfite in the cytoplasm. FMNH2-dependent monooxygenase (butanesulfonate) (EC 1.14.14.5), encoded by Klebsiella_michiganensis_FDAARGOS_66__.RAST.CDS.5429 or Klebsiella_michiganensis_FDAARGOS_66__.RAST.CDS.800.
- Reduced FMN + hexanesulfonate + O2 → FMN + H2O + H+ + hexanal + Sulfite in the cytoplasm. FMN-dependent monooxygenase (hexanesulfonate), encoded by Klebsiella_michiganensis_FDAARGOS_66__.RAST.CDS.800 or Klebsiella_michiganensis_FDAARGOS_66__.RAST.CDS.5429.
- Reduced FMN + O2 + sulfoacetate → FMN + glyoxylate + H2O + H+ + Sulfite in the cytoplasm. FMNH2-dependent monooxygenase (sulfoacetate), encoded by Klebsiella_michiganensis_FDAARGOS_66__.RAST.CDS.800 or Klebsiella_michiganensis_FDAARGOS_66__.RAST.CDS.5429.
- Reduced ferredoxin + NADP+ → Oxidized ferredoxin + H+ + NADPH in the cytoplasm. frdo (EC 1.18.1.2), encoded by Klebsiella_michiganensis_FDAARGOS_66__.RAST.CDS.1788.
- Hydrogen [cytoplasm] + 2 H+ [cytoplasm] + Ubiquinone-8 [cytoplasm] → 2 H+ [periplasm] + Ubiquinol-8 [cytoplasm]. hydrogenase (ubiquinone-8: 2 protons), periplasmatic, no gene assigned.
- H+ + NADH + Ubiquinone-8 → NAD+ + Ubiquinol-8 in the cytoplasm. NADH dehydrogenase (ubiquinone-8 ) (EC 1.6.5.3), encoded by Klebsiella_michiganensis_FDAARGOS_66__.RAST.CDS.4287.
- 4.5 H+ [cytoplasm] + NADH [cytoplasm] + Ubiquinone-8 [cytoplasm] → 3.5 H+ [periplasm] + NAD+ [cytoplasm] + Ubiquinol-8 [cytoplasm]. NADH dehydrogenase (ubiquinone-8 & 3.5 protons), periplasmatic, no gene assigned.
- 2 H+ [cytoplasm] + Nitrate [cytoplasm] + Ubiquinol-8 [cytoplasm] → H2O [cytoplasm] + 2 H+ [periplasm] + Nitrite [cytoplasm] + Ubiquinone-8 [cytoplasm]. Nitrate reductase (Ubiquinol-8), periplasmatic, no gene assigned.
- 5 H+ + 3 NADH + Nitrite → 2 H2O + 3 NAD+ + Ammonium in the cytoplasm. nitrite Reductase (NADH) (EC 1.7.1.15), encoded by (Klebsiella_michiganensis_FDAARGOS_66__.RAST.CDS.1481 or Klebsiella_michiganensis_FDAARGOS_66__.RAST.CDS.5531) and Klebsiella_michiganensis_FDAARGOS_66__.RAST.CDS.5530 and Klebsiella_michiganensis_FDAARGOS_66__.RAST.CDS.1482.
- 5 H+ + 3 NADPH + Nitrite → 2 H2O + 3 NADP+ + Ammonium in the cytoplasm. Nitrite reductase (NADP) (EC 1.7.1.4), encoded by Klebsiella_michiganensis_FDAARGOS_66__.RAST.CDS.5531 or Klebsiella_michiganensis_FDAARGOS_66__.RAST.CDS.1481 or Klebsiella_michiganensis_FDAARGOS_66__.RAST.CDS.1482.
- 2 H+ [cytoplasm] + Menaquinol 8 [cytoplasm] + 0.5 O2 [cytoplasm] → H2O [cytoplasm] + 2 H+ [periplasm] + Menaquinone 8 [cytoplasm]. cytochrome oxidase bd (menaquinol-8: 2 protons), periplasmatic, no gene assigned.
- H+ + Menaquinone 8 + NADH → Menaquinol 8 + NAD+ in the cytoplasm. NADH dehydrogenase (menaquinone-8 & 0 protons) (EC 1.6.5.3), encoded by Klebsiella_michiganensis_FDAARGOS_66__.RAST.CDS.4287.
- Dimethyl sulfoxide + Menaquinol 8 → Dimethyl sulfide + H2O + Menaquinone 8 in the cytoplasm. Dimethyl sulfoxide reductase (Menaquinol 8) (EC 1.8.5.3), encoded by (Klebsiella_michiganensis_FDAARGOS_66__.RAST.CDS.5213 or Klebsiella_michiganensis_FDAARGOS_66__.RAST.CDS.3954) and (Klebsiella_michiganensis_FDAARGOS_66__.RAST.CDS.3956 or Klebsiella_michiganensis_FDAARGOS_66__.RAST.CDS.5216) and (Klebsiella_michiganensis_FDAARGOS_66__.RAST.CDS.3955 or Klebsiella_michiganensis_FDAARGOS_66__.RAST.CDS.5215).
- 2 H+ [cytoplasm] + Menaquinol 8 [cytoplasm] + Nitrate [cytoplasm] → H2O [cytoplasm] + 2 H+ [periplasm] + Menaquinone 8 [cytoplasm] + Nitrite [cytoplasm]. Nitrate reductase (Menaquinol-8), periplasmatic, no gene assigned.
- H+ + Menaquinol 8 + Trimethylamine N-oxide → H2O + Menaquinone 8 + trimethylamine in the cytoplasm. Trimethylamine N-oxide reductase (menaquinol 8) (EC 1.6.6.9), encoded by (Klebsiella_michiganensis_FDAARGOS_66__.RAST.CDS.3955 or Klebsiella_michiganensis_FDAARGOS_66__.RAST.CDS.5215) and (Klebsiella_michiganensis_FDAARGOS_66__.RAST.CDS.3956 or Klebsiella_michiganensis_FDAARGOS_66__.RAST.CDS.5216) and (Klebsiella_michiganensis_FDAARGOS_66__.RAST.CDS.5213 or Klebsiella_michiganensis_FDAARGOS_66__.RAST.CDS.3954).
- 2-Demethylmenaquinol 8 + Dimethyl sulfoxide → 2-Demethylmenaquinone 8 + Dimethyl sulfide + H2O in the cytoplasm. Dimethyl sulfoxide reductase (Demethylmenaquinol 8) (EC 1.8.5.3), encoded by (Klebsiella_michiganensis_FDAARGOS_66__.RAST.CDS.5213 or Klebsiella_michiganensis_FDAARGOS_66__.RAST.CDS.3954) and (Klebsiella_michiganensis_FDAARGOS_66__.RAST.CDS.3956 or Klebsiella_michiganensis_FDAARGOS_66__.RAST.CDS.5216) and (Klebsiella_michiganensis_FDAARGOS_66__.RAST.CDS.5215 or Klebsiella_michiganensis_FDAARGOS_66__.RAST.CDS.3955).
- 2-Demethylmenaquinone 8 + H+ + NADH → 2-Demethylmenaquinol 8 + NAD+ in the cytoplasm. NADH dehydrogenase (demethylmenaquinone-8 & 0 protons) (EC 1.6.5.3), encoded by Klebsiella_michiganensis_FDAARGOS_66__.RAST.CDS.4287.
- 2-Demethylmenaquinol 8 + H+ + Trimethylamine N-oxide → 2-Demethylmenaquinone 8 + H2O + trimethylamine in the cytoplasm. Trimethylamine N-oxide reductase (demethylmenaquinol 8) (EC 1.6.6.9), encoded by (Klebsiella_michiganensis_FDAARGOS_66__.RAST.CDS.3955 or Klebsiella_michiganensis_FDAARGOS_66__.RAST.CDS.5215) and (Klebsiella_michiganensis_FDAARGOS_66__.RAST.CDS.5213 or Klebsiella_michiganensis_FDAARGOS_66__.RAST.CDS.3954) and (Klebsiella_michiganensis_FDAARGOS_66__.RAST.CDS.3956 or Klebsiella_michiganensis_FDAARGOS_66__.RAST.CDS.5216).